Vradi01g07310 targets
Vigna radiata, PlantRegMap

Method: promoter scan with the factor's binding motif, no further support

Genes with the motif in their promoter (439):
AUX22D, Vradi0007s00160, Vradi0007s02130, Vradi0007s02140, Vradi0007s02230, Vradi0007s02290, Vradi0023s00080, Vradi0023s00600, Vradi0023s00740, Vradi0043s00650, Vradi0048s00060, Vradi0048s00400, Vradi0048s00430, Vradi0048s00670, Vradi0051s00270, Vradi0051s00420, Vradi0051s00570, Vradi0070s00230, Vradi0070s00280, Vradi0070s00390, Vradi0083s00080, Vradi0083s00940, Vradi0083s01080, Vradi0091s00120, Vradi0122s00320,
Vradi0129s00210, Vradi0134s00210, Vradi0147s00190, Vradi0158s00380, Vradi0160s00090, Vradi0160s00110, Vradi0160s00140, Vradi0169s00210, Vradi0178s00030, Vradi0178s00060, Vradi0179s00380, Vradi0183s00120, Vradi0189s00070, Vradi0190s00250, Vradi0194s00310, Vradi01g00140, Vradi01g00420, Vradi01g01470, Vradi01g01650, Vradi01g02490, Vradi01g02570, Vradi01g02680, Vradi01g03180, Vradi01g03400, Vradi01g03680,
Vradi01g03880, Vradi01g04550, Vradi01g04570, Vradi01g05070, Vradi01g06380, Vradi01g06590, Vradi01g06710, Vradi01g07120, Vradi01g07750, Vradi01g07920, Vradi01g07990, Vradi01g08300, Vradi01g08450, Vradi01g09530, Vradi01g09670, Vradi01g10800, Vradi01g11340, Vradi01g11640, Vradi01g11720, Vradi01g11900, Vradi01g11920, Vradi01g11970, Vradi01g12180, Vradi01g12200, Vradi01g12860,
Vradi01g13230, Vradi01g13740, Vradi01g13750, Vradi01g13930, Vradi01g14510, Vradi01g14700, Vradi0201s00160, Vradi0206s00090, Vradi0207s00130, Vradi0214s00020, Vradi0214s00210, Vradi0215s00050, Vradi0222s00010, Vradi0223s00040, Vradi0230s00070, Vradi0238s00050, Vradi0246s00330, Vradi0253s00090, Vradi0263s00040, Vradi0264s00020, Vradi0267s00140, Vradi0269s00030, Vradi0276s00020, Vradi0298s00040, Vradi0299s00010,
Vradi02g00230, Vradi02g01540, Vradi02g01890, Vradi02g02090, Vradi02g03810, Vradi02g04380, Vradi02g04640, Vradi02g05280, Vradi02g05600, Vradi02g06570, Vradi02g06600, Vradi02g07720, Vradi02g08560, Vradi02g09180, Vradi02g09730, Vradi02g09770, Vradi02g10480, Vradi02g10620, Vradi02g10760, Vradi02g10820, Vradi02g11160, Vradi02g13510, Vradi02g14190, Vradi0309s00030, Vradi0319s00040,
Vradi0322s00100, Vradi0330s00040, Vradi0363s00100, Vradi0364s00010, Vradi0365s00030, Vradi0373s00070, Vradi0384s00030, Vradi0385s00100, Vradi03g00180, Vradi03g00580, Vradi03g01230, Vradi03g03090, Vradi03g03100, Vradi03g03440, Vradi03g03460, Vradi03g03550, Vradi03g04140, Vradi03g04240, Vradi03g06230, Vradi03g06370, Vradi03g06870, Vradi03g07640, Vradi03g07900, Vradi03g08170, Vradi03g08390,
Vradi03g08950, Vradi03g09090, Vradi03g09250, Vradi0438s00040, Vradi0439s00010, Vradi0471s00030, Vradi04g00090, Vradi04g00620, Vradi04g00870, Vradi04g01100, Vradi04g01300, Vradi04g01750, Vradi04g01770, Vradi04g01780, Vradi04g02040, Vradi04g02280, Vradi04g02610, Vradi04g03910, Vradi04g04560, Vradi04g05310, Vradi04g05390, Vradi04g05400, Vradi04g05520, Vradi04g05650, Vradi04g06560,
Vradi04g06950, Vradi04g08220, Vradi04g08620, Vradi04g08680, Vradi04g09070, Vradi04g09090, Vradi04g09100, Vradi04g09620, Vradi04g10190, Vradi04g10750, Vradi04g11040, Vradi04g11170, Vradi04g11210, Vradi05g01660, Vradi05g01790, Vradi05g02000, Vradi05g02040, Vradi05g03030, Vradi05g04250, Vradi05g04320, Vradi05g04910, Vradi05g05610, Vradi05g06070, Vradi05g06420, Vradi05g06750,
Vradi05g08360, Vradi05g08430, Vradi05g08640, Vradi05g10320, Vradi05g10350, Vradi05g12120, Vradi05g13410, Vradi05g14160, Vradi05g14740, Vradi05g15250, Vradi05g15560, Vradi05g15600, Vradi05g15640, Vradi05g15830, Vradi05g15940, Vradi05g16270, Vradi05g16390, Vradi05g16800, Vradi05g17490, Vradi05g17580, Vradi05g18410, Vradi05g18720, Vradi05g18800, Vradi05g19190, Vradi05g19830,
Vradi05g20520, Vradi05g21040, Vradi05g21170, Vradi05g21570, Vradi05g22510, Vradi05g23050, Vradi05g23230, Vradi06g00650, Vradi06g00870, Vradi06g01060, Vradi06g01070, Vradi06g02310, Vradi06g02440, Vradi06g03970, Vradi06g04130, Vradi06g04710, Vradi06g05200, Vradi06g05600, Vradi06g05750, Vradi06g06140, Vradi06g06210, Vradi06g06410, Vradi06g09410, Vradi06g10560, Vradi06g11180,
Vradi06g11210, Vradi06g12210, Vradi06g12890, Vradi06g14100, Vradi06g14250, Vradi06g15690, Vradi07g00200, Vradi07g00270, Vradi07g01480, Vradi07g01910, Vradi07g02000, Vradi07g02450, Vradi07g02900, Vradi07g03030, Vradi07g04350, Vradi07g05020, Vradi07g05450, Vradi07g05630, Vradi07g06170, Vradi07g06390, Vradi07g06400, Vradi07g07220, Vradi07g07260, Vradi07g07820, Vradi07g07970,
Vradi07g08040, Vradi07g08310, Vradi07g09120, Vradi07g09560, Vradi07g09880, Vradi07g09930, Vradi07g10120, Vradi07g10430, Vradi07g10530, Vradi07g11680, Vradi07g13190, Vradi07g13910, Vradi07g14740, Vradi07g15330, Vradi07g15370, Vradi07g16770, Vradi07g16780, Vradi07g16920, Vradi07g17620, Vradi07g17760, Vradi07g19070, Vradi07g19440, Vradi07g19930, Vradi07g20100, Vradi07g20910,
Vradi07g21320, Vradi07g21400, Vradi07g21420, Vradi07g22280, Vradi07g22480, Vradi07g22520, Vradi07g23200, Vradi07g23810, Vradi07g24090, Vradi07g24260, Vradi07g25640, Vradi07g26370, Vradi07g26380, Vradi07g27310, Vradi07g27450, Vradi07g27530, Vradi07g27640, Vradi07g28240, Vradi07g28280, Vradi07g28530, Vradi07g29370, Vradi07g29870, Vradi07g30200, Vradi07g30690, Vradi07g30800,
Vradi07g31310, Vradi07g31420, Vradi07g31460, Vradi08g00010, Vradi08g00210, Vradi08g00570, Vradi08g00580, Vradi08g00860, Vradi08g01070, Vradi08g02270, Vradi08g02630, Vradi08g02810, Vradi08g03100, Vradi08g03540, Vradi08g04560, Vradi08g05440, Vradi08g05940, Vradi08g06200, Vradi08g06720, Vradi08g06870, Vradi08g07180, Vradi08g07860, Vradi08g07920, Vradi08g08040, Vradi08g08640,
Vradi08g09230, Vradi08g09680, Vradi08g09980, Vradi08g10060, Vradi08g10530, Vradi08g10980, Vradi08g12310, Vradi08g12360, Vradi08g12880, Vradi08g14890, Vradi08g14980, Vradi08g15940, Vradi08g17120, Vradi08g18700, Vradi08g19540, Vradi08g19670, Vradi08g20730, Vradi08g21130, Vradi08g22140, Vradi08g22450, Vradi08g22550, Vradi08g22640, Vradi08g23120, Vradi08g23190, Vradi09g00550,
Vradi09g01690, Vradi09g02380, Vradi09g02620, Vradi09g02840, Vradi09g03070, Vradi09g03620, Vradi09g03740, Vradi09g03790, Vradi09g03810, Vradi09g03920, Vradi09g04850, Vradi09g05710, Vradi09g07490, Vradi09g07500, Vradi09g08240, Vradi09g09630, Vradi09g09820, Vradi09g09870, Vradi09g09930, Vradi10g00050, Vradi10g00720, Vradi10g01680, Vradi10g02570, Vradi10g04150, Vradi10g04690,
Vradi10g04720, Vradi10g04890, Vradi10g05470, Vradi10g05940, Vradi10g06160, Vradi10g06650, Vradi10g07580, Vradi10g07900, Vradi10g08640, Vradi10g10270, Vradi10g10530, Vradi10g10720, Vradi10g10830, Vradi10g10990, Vradi10g11350, Vradi10g11690, Vradi10g11920, Vradi1137s00010, Vradi11g00780, Vradi11g00930, Vradi11g01880, Vradi11g02590, Vradi11g02600, Vradi11g03250, Vradi11g06590,
Vradi11g06730, Vradi11g08050, Vradi11g09490, Vradi11g09500, Vradi11g09690, Vradi11g09720, Vradi11g10420, Vradi11g10500, Vradi11g11950, Vradi11g12010, Vradi11g12510, Vradi11g12530, Vradi11g13030, Vradi2142s00010
